Organism: Ponticoccus alexandrii C31, genome GCF_016806125.1 (Alphaproteobacteria); 35 of 67 orthologous groups of one pathway present.

- DusA, tRNA-dihydrouridine synthase (COG0042; EC 1.3.1.91): GQA70_RS10855 (WP_023849342.1, 326 aa), GQA70_RS13560 (WP_031321978.1, 339 aa)
- MiaA, tRNA A37 N6-isopentenylltransferase MiaA (COG0324; EC 2.5.1.75): GQA70_RS10105 (WP_023850518.1, 299 aa)
- MiaB, tRNA A37 methylthiotransferase MiaB (COG0621; EC 2.8.4.3): GQA70_RS01735 (WP_251374174.1, 455 aa), GQA70_RS01970 (WP_023851957.1, 417 aa), GQA70_RS16160 (WP_023849522.1, 436 aa)
- TsaB, tRNA A37 threonylcarbamoyladenosine modification protein TsaB (COG1214): GQA70_RS02955 (WP_023847806.1, 194 aa)
- TsaC, tRNA A37 threonylcarbamoyladenosine synthetase subunit TsaC/SUA5/YrdC (COG0009; EC 2.7.7.87): GQA70_RS17890 (WP_023851203.1, 315 aa)
- TsaD, tRNA A37 threonylcarbamoyltransferase TsaD (COG0533; EC 2.3.1.234): GQA70_RS00490 (WP_023848623.1, 359 aa)
- TsaE, tRNA A37 threonylcarbamoyladenosine biosynthesis protein TsaE (COG0802): GQA70_RS19205 (WP_023848713.1, 160 aa)
- Trm11, tRNA G10 N-methylase Trm11 (COG1041; EC 2.1.1.214): GQA70_RS06570 (WP_082055972.1, 494 aa), GQA70_RS06575 (WP_031322838.1, 394 aa)
- TrmB, tRNA G46 N7-methylase TrmB (COG0220; EC 2.1.1.33): GQA70_RS16115 (WP_023849531.1, 237 aa)
- TrmD, tRNA G37 N-methylase TrmD (COG0336; EC 2.1.1.228): GQA70_RS17555 (WP_052260109.1, 248 aa)
- MnmA, tRNA U34 2-thiouridine synthase MnmA/TrmU, contains the PP-loop ATPase domain (COG0482; EC 2.8.1.13): GQA70_RS10415 (WP_023850588.1, 380 aa)
- MnmC, tRNA U34 5-methylaminomethyl-2-thiouridine-forming methyltransferase MnmC (COG4121; EC 2.1.1.61): GQA70_RS03205 (WP_023849877.1, 220 aa)
- MnmE, tRNA U34 5-carboxymethylaminomethyl modifying GTPase MnmE/TrmE (COG0486): GQA70_RS19480 (WP_023848768.1, 428 aa)
- MnmG, tRNA U34 5-carboxymethylaminomethyl modifying enzyme MnmG/GidA (COG0445): GQA70_RS19475 (WP_031321944.1, 625 aa)
- PcnB, tRNA nucleotidyltransferase/poly(A) polymerase (COG0617; EC 2.7.7.72): GQA70_RS19365 (WP_023848745.1, 387 aa)
- QueA, S-adenosylmethionine:tRNA-ribosyltransferase-isomerase (queuine synthetase) (COG0809; EC 2.4.99.17): GQA70_RS12450 (WP_023852407.1, 352 aa)
- QueG, Epoxyqueuosine reductase QueG (queuosine biosynthesis) (COG1600; EC 1.17.99.6): GQA70_RS03490 (WP_023849818.1, 352 aa), GQA70_RS16910 (WP_023851037.1, 219 aa)
- SelU, tRNA 2-selenouridine synthase SelU, contains rhodanese domain (COG2603; EC 2.5.1.-): GQA70_RS11930 (WP_023850131.1, 366 aa)
- SpoU, tRNA G18 (ribose-2'-O)-methylase SpoU (COG0566; EC 2.1.1.34): GQA70_RS05985 (WP_023849002.1, 258 aa)
- TadA, tRNA(Arg) A34 adenosine deaminase TadA (COG0590; EC 3.5.4.33): GQA70_RS17820 (WP_023851187.1, 149 aa)
- RluF, tRNA(Tyr)-35 pseudouridylate synthase RluF (COG1187): GQA70_RS17815 (WP_023851186.1, 181 aa), GQA70_RS17825 (WP_023851188.1, 281 aa)
- Tgt, Queuine/archaeosine tRNA-ribosyltransferase (COG0343; EC 2.4.2.29): GQA70_RS10990 (WP_023849369.1, 375 aa)
- TilS, tRNA(Ile)-lysidine synthase TilS/MesJ or tRNA-C32 2-thiocytidine synthase TtcA (COG0037; EC 6.3.4.19;EC 2.8.1.-): GQA70_RS15375 (WP_052260361.1, 413 aa), GQA70_RS16880 (WP_023851043.1, 279 aa)
- Trm4, tRNA-C34 or C48 C5-methylase Trm4/Trm9 (COG0144; EC:2.1.1.229;EC 2.1.1.-): GQA70_RS03145 (WP_023849890.1, 425 aa), GQA70_RS09185 (WP_039615947.1, 384 aa)
- Trm7, tRNA-C32/G34 (ribose-2'-O)-methylase Trm7 (COG0293; EC 2.1.1.205): GQA70_RS09470 (WP_023850718.1, 236 aa)
- TrmA, tRNA/tmRNA/rRNA uracil-C5-methylase, TrmA/RlmC/RlmD family (COG2265; EC 2.1.1.35;EC 2.1.1.189;EC 2.1.1.190): GQA70_RS19340 (WP_023848740.1, 414 aa)
- TrmFO, Folate-dependent tRNA-U54 methylase TrmFO/GidA (COG1206; EC 2.1.1.74): GQA70_RS10375 (WP_023850578.1, 457 aa)
- TrmJ, tRNA-C32,U32 (ribose-2'-O)-methylase TrmJ or a related methyltransferase (COG0565; EC 2.1.1.200): GQA70_RS07710 (WP_023850933.1, 249 aa)
- CmoM, tRNA-U34 5-carboxymethoxyuridine methylase CmoM (COG2227; EC:2.1.1.-): GQA70_RS04650 (WP_023851746.1, 197 aa), GQA70_RS17290 (WP_023849065.1, 398 aa), GQA70_RS19280 (WP_023848728.1, 250 aa)
- TapT, tRNA-U47 aminocarboxypropyltransferase TapT (COG1187; EC:2.5.1.25): GQA70_RS17815 (WP_023851186.1, 181 aa), GQA70_RS17825 (WP_023851188.1, 281 aa)
- TrmN6, tRNA1(Val) A37 N6-methylase TrmN6 (COG4123; EC 2.1.1.223): GQA70_RS16485 (WP_031321785.1, 260 aa)
- TrmO, tRNA (Thr-GGU) A37 N6-methylase (COG1720; EC 2.1.1.-): GQA70_RS14905 (WP_023851270.1, 160 aa), GQA70_RS18245 (WP_023850322.1, 161 aa)
- Trm14, tRNA-G6 N2-methylase Trm14 (COG0116; EC 2.1.1.256): GQA70_RS02555 (WP_023847891.1, 366 aa)
- TruA, tRNA-U38,U39,U40 pseudouridine synthase TruA (COG0101; EC 5.4.99.12): GQA70_RS14850 (WP_023851281.1, 254 aa)
- TruB, tRNA-U55 pseudouridine synthase TruB (COG0130; EC 5.4.99.25): GQA70_RS17200 (WP_039615503.1, 302 aa)
Not found in this genome: MiaE (COG4445), TcdA (COG1179), Bud32 (COG3642), Pcc1 (COG2892), QueC (COG0603), QueD (COG0720), QueE (COG0602), QueFC (COG0780), CCA1 (COG1746), Cgi121 (COG1617), Gcd14 (COG2519), Pus10 (COG1258), SEN2 (COG1676), Tan1 (COG1818), Thg1 (COG4021), TiaS (COG1571), TmcA (COG1444), TmcAL (COG1323), Trl1 (COG5324), Trm5 (COG2520), Dcm (COG0270), CmoB (COG0500), TrmK (COG2384), TrmL (COG0219), TrmR (COG4122), TrmY (COG1901), Trm1 (COG1867), Trm10 (COG2419), TruD (COG0585), Tyw1 (COG0731), Tyw3 (COG1590),  (COG2117)

Pathway or system: tRNA modification.
